Organism: Zea mays
Source: MapMan bin assignment (MapMan store resource 537)

Genes assigned to this bin (1):
- LOC100278908 (plastid redox insensitive2)

MapMan bin: RNA biosynthesis > organelle machinery > RNA polymerase activities > plastid-encoded RNA polymerase (PEP) complex > PEP assembly/activity regulation > regulatory factor (PRIN2)
Identifier: 15.6.1.2.4.1
Parent bin: RNA biosynthesis > organelle machinery > RNA polymerase activities > plastid-encoded RNA polymerase (PEP) complex > PEP assembly/activity regulation
